phaeogem Pleurocladia lacustris: L-tyrosine biosynthesis II
Organism: Pleurocladia lacustris
4 reactions and 3 genes.

- chorismate <=> prephenate in the cytosol. Chorismate pyruvatemutase, encoded by P_lacustris_contig192_5372_1.
- L-arogenate + oxaloacetate <=> prephenate + L-aspartate in the cytosol. L-Aspartate:2-oxoglutarate aminotransferase, encoded by P_lacustris_contig558_12013_1.
- L-arogenate + 2-oxoglutarate <=> L-glutamate + prephenate in the cytosol. L-arogenate:2-oxoglutarate aminotransferase, encoded by P_lacustris_contig558_12013_1.
- L-arogenate + NADP+ => L-tyrosine + CO2 + NADPH in the cytosol. L-arogenate:NAD+ oxidoreductase, encoded by P_lacustris_contig961_15966_1.

Genes: P_lacustris_contig192_5372_1, P_lacustris_contig558_12013_1, P_lacustris_contig961_15966_1